Organism: Rattus norvegicus (translated from human by orthology)

Regulation collected from pathway and interaction resources:
Cx3cl1 acts on [this gene product] [EMBRACE, Ramilowski2015; PMID 11432858, 14607932, 9390561, 9931005]
Ccl24 activates [this gene product] [CellCall, Cellinker, ICELLNET, InnateDB, Wang, iTALK; PMID 29637711, 20974991, 22633458]
Signalling regulators without a cited paper, each activates [this gene product]: A0A8I5ZU27, A1EC83, A6HHD5, A6HHI8, A6IDF5, A6IIY6, A6IWH5, A6JY46, A6K673, A6KKD5, A6KKE7, B5DEM2, Ccl1, Ccl11, Ccl20, Ccl24, Ccl25, Ccl28, Ccl3, Ccl6, Ccl7, Cxcl10, Cxcl12, Cxcl16, F7F001, Grk2, Grk3, Grk4, Grk5, Grk6, Pf4 [Wang]
A0A0G2JSI8 regulates transcription of [this gene product] [HTRIdb; PMID 20610535]
A6JXQ0 induces transcription of [this gene product] [ExTRI, TFactS; PMID 15347678]
E2f4 regulates transcription of [this gene product] [HTRIdb; PMID 17531812]
Nfatc1 induces transcription of [this gene product] [ExTRI, PAZAR; PMID 15347678]

Target: Cx3cr1
Identifier: P35411
Protein name: CX3C chemokine receptor 1